Pathway: Carbon fixation pathways in prokaryotes - Pseudomonas gorinensis
KEGG pathway psk00720
Organism: Pseudomonas gorinensis (Prokaryotes > Bacteria > other Gammaproteobacteria > Pseudomonas)
Derived from the reference map by orthology, which does not show that the pathway is active here.
Class: Metabolism > Energy metabolism

Carbon fixation is an important pathway for autotrophs living in various environments. Plants and cyanobacteria fix CO2 as organic compounds using solar energy mainly by the reductive pentose phosphate cycle (also called Calvin cycle, Calvin-Benson cycle, or Calvin-Benson-Bassham cycle). There are, at least, five additional carbon fixation pathways known to exist in autotrophic bacteria and archaea, which differ in reducing compounds, energy source, and oxygen sensitivity of enzymes. (i) The reductive citric acid cycle (Arnon-Buchanan cycle) is found in microaerophiles and anaerobes, such as green sulfur bacteria. In one complete turn of this cycle, four molecules of CO2 are fixed by the enzymes that are sensitive to oxygen, resulting in the production of one molecule of oxaloacetate, which is itself an intermediate of the cycle. (ii) The reductive acetyl-CoA pathway (Wood-Ljungdahl pathway) is found in strictly anaerobic bacteria and archaea (Proteobacteria, Planctomycetes, Spirochaetes, and Euryarchaeota), some of which are methane-forming. A bifunctional enzyme, carbon monoxide dehydrogenase/acetyl-CoA synthase, catalyzes the reactions from CO2 to CO and from CO2 to a methyl group, and then to generate acetyl-CoA. (iii) The 3-hydroxypropionate bicycle is found in some green non-sulphur bacteria of the family Chloroflexaceae. In one complete turn of this bicycle, three molecules of bicarbonate are converted into one molecule of pyruvate. In addition, this bicycle provides the secondary benefit of useful intermediates for biosynthesis: acetyl-CoA, glyoxylate, and succinyl-CoA. (iv) The hydroxypropionate-hydroxybutyrate cycle is found in aerobic Crenarchaeota, Acidianus, Metallosphaera, and Sulfolobales. Some of the intermediates and the carboxylation reactions are the same as in the 3-hydroxypropionate bicycle. One complete turn of this cycle generates two molecules of acetyl-CoA, one of which is reutilized in the the cycle and the other is removed for cell material biosynthesis. (v) The dicarboxylate-hydroxybutyrate cycle was named after its intermediates: succinate (a kind of dicarboxylate) and hydroxybutyrate. This cycle has been found only in Ignicoccus hospitals, a strictly anaerobic hyperthermophilic archaea. Recent genome study suggests that this cycle may exist in Desulfurococcales (to which Ignicoccus belongs) and Thermoproteales (a taxon close to the origin of archaea). The first half of the cycle, from acetyl-CoA to succinate-CoA, corresponds to the reductive citric acid cycle and the latter half of the cycle, from succinate-CoA to two molecules of acetyl-CoA, corresponds to the hydroxypropionate-hydroxybutyrate cycle.

Reductive citrate cycle (Arnon-Buchanan cycle) (module M00173, partly present)
Step 1: Acetyl-CoA => Pyruvate. Reaction R01196 or R10866. No gene is listed for this step.
Step 2: Pyruvate => Phosphoenolpyruvate. ATP + Pyruvate + H2O <=> AMP + Phosphoenolpyruvate + Orthophosphate (R00199, EC 2.7.9.2). Catalysed by pyruvate, water dikinase: U771_17630, U771_24015.
Step 3: Phosphoenolpyruvate => Oxaloacetate. Orthophosphate + Oxaloacetate <=> H2O + Phosphoenolpyruvate + CO2 (R00345, EC 4.1.1.31). Catalysed by phosphoenolpyruvate carboxylase: U771_07355.
Alternative to steps 2-3: Pyruvate => Oxaloacetate. ATP + Pyruvate + HCO3- <=> ADP + Orthophosphate + Oxaloacetate (R00344, EC 6.4.1.1). Catalysed by pyruvate carboxylase subunit A: U771_31400; pyruvate carboxylase subunit B: U771_31395.
Step 4: Oxaloacetate => (S)-Malate. Reaction R00342. No gene is listed for this step.
Step 5: (S)-Malate <=> Fumarate. (S)-Malate <=> Fumarate + H2O (R01082, EC 4.2.1.2). Catalysed by fumarate hydratase, class I: U771_25675; fumarate hydratase, class II: U771_05580, fumC (U771_22505).
Step 6: Fumarate <=> Succinate. Quinone + Succinate <=> Hydroquinone + Fumarate (R02164, EC 1.3.5.1). Catalysed by succinate dehydrogenase flavoprotein subunit: sdhA (U771_10065); succinate dehydrogenase iron-sulfur subunit: sdhB (U771_10070); succinate dehydrogenase cytochrome b subunit: U771_10055; succinate dehydrogenase membrane anchor subunit: U771_10060.
Step 7: Succinate => Succinyl-CoA. ATP + Succinate + CoA <=> ADP + Orthophosphate + Succinyl-CoA (R00405, EC 6.2.1.5). Catalysed by succinyl-CoA synthetase alpha subunit: U771_10095; succinyl-CoA synthetase beta subunit: sucC (U771_10090).
Step 8: Succinyl-CoA => 2-Oxoglutarate. Reaction R01197. No gene is listed for this step.
Step 9: 2-Oxoglutarate => Isocitrate. Isocitrate + NADP+ <=> 2-Oxoglutarate + CO2 + NADPH + H+ (R00267, EC 1.1.1.42). Catalysed by isocitrate dehydrogenase: U771_20075, U771_20080.
Step 10: Isocitrate => cis-Aconitate. Isocitrate <=> cis-Aconitate + H2O (R01900, EC 4.2.1.3). Catalysed by aconitate hydratase: U771_08840; aconitate hydratase 2 / 2-methylisocitrate dehydratase: U771_18615.
Step 11: cis-Aconitate => Citrate. Citrate <=> cis-Aconitate + H2O (R01325, EC 4.2.1.3). Catalysed by aconitate hydratase: U771_08840; aconitate hydratase 2 / 2-methylisocitrate dehydratase: U771_18615.
Step 12: Citrate => (3S)-Citryl-CoA. Reaction R01322. No gene is listed for this step.
Step 13: (3S)-Citryl-CoA => Oxaloacetate + Acetyl-CoA. Reaction R00354. No gene is listed for this step.

Further reactions
Acetyl-CoA => Malonyl-CoA. ATP + Acetyl-CoA + HCO3- <=> ADP + Orthophosphate + Malonyl-CoA (R00742, EC 6.4.1.2). Catalysed by acetyl-CoA carboxylase, biotin carboxylase subunit: U771_03510; acetyl-CoA carboxylase carboxyl transferase subunit alpha: U771_07585; acetyl-CoA carboxylase carboxyl transferase subunit beta: U771_21920; acetyl-CoA carboxylase biotin carboxyl carrier protein: U771_03515.
Acetoacetyl-CoA => Acetyl-CoA. 2 Acetyl-CoA <=> CoA + Acetoacetyl-CoA (R00238, EC 2.3.1.9). Catalysed by acetyl-CoA C-acetyltransferase: U771_03610, U771_11180, U771_11785, U771_15815, U771_18800, U771_24240.
10-Formyltetrahydrofolate => 5,10-Methenyltetrahydrofolate. 5,10-Methenyltetrahydrofolate + H2O <=> 10-Formyltetrahydrofolate + H+ (R01655, EC 3.5.4.9). Catalysed by methylenetetrahydrofolate dehydrogenase (NADP+) / methenyltetrahydrofolate cyclohydrolase: U771_12060, U771_12110, U771_20690.
5,10-Methenyltetrahydrofolate => 5,10-Methylenetetrahydrofolate. 5,10-Methylenetetrahydrofolate + NADP+ <=> 5,10-Methenyltetrahydrofolate + NADPH (R01220, EC 1.5.1.5). Catalysed by methylenetetrahydrofolate dehydrogenase (NADP+) / methenyltetrahydrofolate cyclohydrolase: U771_12060, U771_12110, U771_20690.
5,10-Methylenetetrahydrofolate => 5-Methyltetrahydrofolate. 5-Methyltetrahydrofolate + NAD+ <=> 5,10-Methylenetetrahydrofolate + NADH + H+ (R07168, EC 1.5.1.54). Catalysed by methylenetetrahydrofolate reductase (NADH): U771_29605.
Acetyl-CoA <=> Acetyl phosphate. Acetyl-CoA + Orthophosphate <=> CoA + Acetyl phosphate (R00230, EC 2.3.1.8). Catalysed by phosphate acetyltransferase: U771_04355.
Acetate => Acetyl-CoA. ATP + Acetate + CoA <=> AMP + Diphosphate + Acetyl-CoA (R00235, EC 6.2.1.1). Catalysed by acetyl-CoA synthetase: U771_15805, U771_17970, U771_24775, U771_27055.

Compounds on the reference map, across all species
CO2; Pyruvate; Acetyl-CoA; 2-Oxoglutarate; Acetate; Oxaloacetate; Succinate; Glyoxylate; Formate; Phosphoenolpyruvate; Malonyl-CoA; Succinyl-CoA; Propanoyl-CoA; Tetrahydrofolate; Fumarate; 5,10-Methylenetetrahydrofolate; (S)-Malate; Citrate; 3-Oxopropanoate; Acetyl phosphate; Succinate semialdehyde; 10-Formyltetrahydrofolate; CO; HCO3-; Isocitrate; Acetoacetyl-CoA; cis-Aconitate; 5-Methyltetrahydrofolate; 5,10-Methenyltetrahydrofolate; (3S)-Citryl-CoA; (S)-Methylmalonyl-CoA; Crotonoyl-CoA; Propenoyl-CoA; 4-Hydroxybutanoic acid; (3S)-Citramalyl-CoA; 3-Hydroxypropanoate; (S)-3-Hydroxybutanoyl-CoA; (R)-Methylmalonyl-CoA; L-Malyl-CoA; 3-Hydroxypropionyl-CoA; L-erythro-3-Methylmalyl-CoA; 2-Methylfumaryl-CoA; 4-Hydroxybutyryl-CoA; 3-Methylfumaryl-CoA

Related pathways
Carbon fixation by Calvin cycle
